Pathway: Monobactam biosynthesis - Qipengyuania psychrotolerans
KEGG pathway qps00261
Organism: Qipengyuania psychrotolerans (Prokaryotes > Bacteria > Alphaproteobacteria > Qipengyuania)
Derived from the reference map by orthology, which does not show that the pathway is active here.
Class: Metabolism > Biosynthesis of other secondary metabolites

[Reactions]
* L-Aspartate => 4-Phospho-L-aspartate. ATP + L-Aspartate <=> ADP + 4-Phospho-L-aspartate (R00480, EC 2.7.2.4). Catalysed by aspartate kinase: K3166_11105.
* Sulfate => Adenylyl sulfate. ATP + Sulfate <=> Diphosphate + Adenylyl sulfate (R00529, EC 2.7.7.4). Catalysed by bifunctional enzyme CysN/CysC: cysN (K3166_08915); sulfate adenylyltransferase subunit 2: cysD (K3166_08920).
* Pyruvate + L-Aspartate 4-semialdehyde => (2S,4S)-4-Hydroxy-2,3,4,5-tetrahydrodipicolinate. L-Aspartate 4-semialdehyde + Pyruvate <=> (2S,4S)-4-Hydroxy-2,3,4,5-tetrahydrodipicolinate + H2O (R10147, EC 4.3.3.7). Catalysed by 4-hydroxy-tetrahydrodipicolinate synthase: dapA (K3166_07075).
* (2S,4S)-4-Hydroxy-2,3,4,5-tetrahydrodipicolinate => 2,3,4,5-Tetrahydrodipicolinate. 2,3,4,5-Tetrahydrodipicolinate + NAD+ + H2O <=> (2S,4S)-4-Hydroxy-2,3,4,5-tetrahydrodipicolinate + NADH + H+ (R04198, EC 1.17.1.8). Catalysed by 4-hydroxy-tetrahydrodipicolinate reductase: dapB (K3166_10610).
* (2S,4S)-4-Hydroxy-2,3,4,5-tetrahydrodipicolinate => 2,3,4,5-Tetrahydrodipicolinate. 2,3,4,5-Tetrahydrodipicolinate + NADP+ + H2O <=> (2S,4S)-4-Hydroxy-2,3,4,5-tetrahydrodipicolinate + NADPH + H+ (R04199, EC 1.17.1.8). Catalysed by 4-hydroxy-tetrahydrodipicolinate reductase: dapB.

[Other genes on the map]
* K3166_05125: aspartate-semialdehyde dehydrogenase [K00133; EC 1.2.1.11]
